# minor CHO metabolism > sugar alcohols

Organism: Eucalyptus grandis
Source: MapMan bin assignment (MapMan 3, Phytozome 201)

Genes assigned to this bin (1):
- maltitol

Identifier: 3.3.1004
Parent bin: minor CHO metabolism > sugar alcohols
